L-tryptophan biosynthesis in Sneathiella litorea

Class: Amino-acid biosynthesis. Proteins placed by automatic annotation (unreviewed entries).

Sub-pathway: L-tryptophan from chorismate
Step 1 of 5: anthranilate synthase (EC 4.1.3.27). Genes: trpE (GQE98_07435, A0A6L8W890)
  chorismate + L-glutamine = anthranilate + pyruvate + L-glutamate + H(+) [RHEA:21732]
Step 2 of 5: anthranilate phosphoribosyltransferase (EC 2.4.2.18). Genes: trpD (GQE98_07450, A0A6L8W7V5)
  N-(5-phospho-beta-D-ribosyl)anthranilate + diphosphate = 5-phospho-alpha-D-ribose 1-diphosphate + anthranilate [RHEA:11768]
Step 3 of 5: phosphoribosylanthranilate isomerase (EC 5.3.1.24). Genes: trpF (GQE98_04135, A0A6L8W611)
  N-(5-phospho-beta-D-ribosyl)anthranilate = 1-(2-carboxyphenylamino)-1-deoxy-D-ribulose 5-phosphate [RHEA:21540]
Step 4 of 5: indole-3-glycerol-phosphate synthase (EC 4.1.1.48). Genes: trpC (GQE98_07455, A0A6L8W5V9)
  1-(2-carboxyphenylamino)-1-deoxy-D-ribulose 5-phosphate + H(+) = (1S,2R)-1-C-(indol-3-yl)glycerol 3-phosphate + CO2 + H2O [RHEA:23476]
Step 5 of 5: tryptophan synthase (EC 4.2.1.20). Genes: trpA (GQE98_04125, A0A6L8W455), trpB (GQE98_04130, A0A6L8W505)
  (1S,2R)-1-C-(indol-3-yl)glycerol 3-phosphate + L-serine = D-glyceraldehyde 3-phosphate + L-tryptophan + H2O [RHEA:10532]
